Organism: Gottschalkia purinilytica. Proteins placed by automatic annotation (unreviewed entries).

Sub-pathway: S-adenosyl-L-methionine from L-methionine
Step 1 of 1: methionine adenosyltransferase (EC 2.5.1.6). Genes: metK (CLPU_7c00560, A0A0L0WA46), metK (CLPU_2c01320, A0A0L0WE18)
  L-methionine + ATP + H2O = S-adenosyl-L-methionine + phosphate + diphosphate [RHEA:21080]

Pathway: S-adenosyl-L-methionine biosynthesis (amino-acid biosynthesis) in Gottschalkia purinilytica.
